Organism: Eucalyptus grandis
Source: MapMan bin assignment (MapMan 3, Phytozome 201)

Genes assigned to this bin (1):
- tetradecanoic acid

MapMan bin: lipid metabolism > FA synthesis and FA elongation
Identifier: 11.1.1003
Parent bin: lipid metabolism > FA synthesis and FA elongation
